Organism: Tenacibaculum soleae. Proteins placed by automatic annotation (unreviewed entries).

Member: D-alanine--D-alanine ligase (EC 6.3.2.4). Genes: ddl (BA195_13400, A0A1B9XWP2)
  2 D-alanine + ATP = D-alanyl-D-alanine + ADP + phosphate + H(+) [RHEA:11224]
Member: UDP-N-acetylmuramate dehydrogenase (EC 1.3.1.98). Genes: murB (BA195_11205, A0A1B9XXE7)
  UDP-N-acetyl-alpha-D-muramate + NADP(+) = UDP-N-acetyl-3-O-(1-carboxyvinyl)-alpha-D-glucosamine + NADPH + H(+) [RHEA:12248]
Member: glutamate racemase (EC 5.1.1.3). Genes: murI (BA195_04755, A0A1B9Y2M2)
  L-glutamate = D-glutamate [RHEA:12813]
Member: UDP-N-acetylmuramoyl-L-alanine--D-glutamate ligase (EC 6.3.2.9). Genes: murD (BA195_00445, A0A1B9Y067)
  UDP-N-acetyl-alpha-D-muramoyl-L-alanine + D-glutamate + ATP = UDP-N-acetyl-alpha-D-muramoyl-L-alanyl-D-glutamate + ADP + phosphate + H(+) [RHEA:16429]
Member: UDP-N-acetylglucosamine 1-carboxyvinyltransferase (EC 2.5.1.7). Genes: murA (BA195_11400, A0A1B9XXE4)
  phosphoenolpyruvate + UDP-N-acetyl-alpha-D-glucosamine = UDP-N-acetyl-3-O-(1-carboxyvinyl)-alpha-D-glucosamine + phosphate [RHEA:18681]
Member: UDP-N-acetylmuramate--L-alanine ligase (EC 6.3.2.8). Genes: murC (BA195_00430, A0A1B9Y059)
  UDP-N-acetyl-alpha-D-muramate + L-alanine + ATP = UDP-N-acetyl-alpha-D-muramoyl-L-alanine + ADP + phosphate + H(+) [RHEA:23372]
Member: UDP-N-acetylmuramoyl-L-alanyl-D-glutamate--2,6-diaminopimelate ligase (EC 6.3.2.13). Genes: murE (BA195_00455, A0A1B9Y079)
  UDP-N-acetyl-alpha-D-muramoyl-L-alanyl-D-glutamate + meso-2,6-diaminopimelate + ATP = UDP-N-acetyl-alpha-D-muramoyl-L-alanyl-gamma-D-glutamyl-meso-2,6-diaminopimelate + ADP + phosphate + H(+) [RHEA:23676]
Member: UDP-N-acetylmuramoyl-tripeptide--D-alanyl-D-alanine ligase (EC 6.3.2.10). Genes: murF (BA195_09240, A0A1B9XZU2)
  D-alanyl-D-alanine + UDP-N-acetyl-alpha-D-muramoyl-L-alanyl-gamma-D-glutamyl-meso-2,6-diaminopimelate + ATP = UDP-N-acetyl-alpha-D-muramoyl-L-alanyl-gamma-D-glutamyl-meso-2,6-diaminopimeloyl-D-alanyl-D-alanine + ADP + phosphate + H(+) [RHEA:28374]
Member: phospho-N-acetylmuramoyl-pentapeptide-transferase (EC 2.7.8.13). Genes: mraY (BA195_00450, A0A1B9Y0C8)
  UDP-N-acetyl-alpha-D-muramoyl-L-alanyl-gamma-D-glutamyl-meso-2,6-diaminopimeloyl-D-alanyl-D-alanine + di-trans,octa-cis-undecaprenyl phosphate = di-trans,octa-cis-undecaprenyl diphospho-N-acetyl-alpha-D-muramoyl-L-alanyl-D-glutamyl-meso-2,6-diaminopimeloyl-D-alanyl-D-alanine + UMP [RHEA:28386]
Member: undecaprenyldiphospho-muramoylpentapeptide beta-N-acetylglucosaminyltransferase (EC 2.4.1.227). Genes: murG (BA195_00435, A0A1B9Y0C6)
  di-trans,octa-cis-undecaprenyl diphospho-N-acetyl-alpha-D-muramoyl-L-alanyl-D-glutamyl-meso-2,6-diaminopimeloyl-D-alanyl-D-alanine + UDP-N-acetyl-alpha-D-glucosamine = di-trans,octa-cis-undecaprenyl diphospho-[N-acetyl-alpha-D-glucosaminyl-(1->4)]-N-acetyl-alpha-D-muramoyl-L-alanyl-D-glutamyl-meso-2,6-diaminopimeloyl-D-alanyl-D-alanine + UDP + H(+) [RHEA:31227]

Pathway: peptidoglycan biosynthesis (cell wall biogenesis) in Tenacibaculum soleae.
